Organism: Equus caballus

Ligands in cell-cell communication lists:
[this receptor]: listed by ConnectomeDB2025; inferred from the human pair; PMID 8394372

Receptor: PTPRM